A KEGG organism pathway
Organism: Manduca sexta (tobacco hornworm) (Eukaryotes > Animals > Insects > Lepidoptera)
The steps and any description are KEGG's general ones. This genome's genes are matched to them by orthology.

## Genes
- Dhc64C (115440096): dynein heavy chain, cytoplasmic isoform X1 [K10413]
- sw (115448145): cytoplasmic dynein 1 intermediate chain isoform X1 [K10415]
- 115453577: cytoplasmic dynein 1 light intermediate chain 2-like [K10416]
- Dlic (115455317): cytoplasmic dynein 1 light intermediate chain 2 [K10416]
- 115453280: cytoplasmic dynein 2 light intermediate chain 1 [K10417]
- 115448928: dynein light chain 2, cytoplasmic isoform X2 [K10418]
- 119192202: dynein light chain roadblock-type 1-like [K10419]
- robl (115442826): dynein light chain roadblock-type 2 [K10419]
- 115445886: dynein light chain roadblock-type 2 [K10419]
- 115445897: dynein light chain roadblock-type 1 [K10419]
- 115445904: dynein light chain roadblock-type 2 [K10419]
- 115451103: dynein light chain Tctex-type 1 [K10420]
- Dlc90F (115442200): dynein light chain Tctex-type 1 [K10420]
- Dhc62B (115447571): dynein heavy chain 12, axonemal isoform X1 [K10408]
- Dhc1 (115445604): dynein heavy chain 5, axonemal isoform X1 [K10408]
- kl-3 (115449022): LOW QUALITY PROTEIN: dynein heavy chain 8, axonemal [K10408]
- 115450203: LOW QUALITY PROTEIN: dynein beta chain, ciliary [K10408]
- 115449043: dynein heavy chain 1, axonemal [K10408]
- Dhc93AB (115441457): dynein beta chain, ciliary [K10408]
- Dhc16F (115445019): dynein heavy chain 6, axonemal isoform X1 [K10408]
- Dhc98D (115447584): dynein heavy chain 10, axonemal [K10408]
- Dnah3 (115447080): dynein heavy chain 3, axonemal [K10408]
- Dhc36C (115443700): dynein heavy chain 7, axonemal [K10408]
- 115444712: LOW QUALITY PROTEIN: dynein heavy chain 2, axonemal [K10408]
- 115443224: dynein intermediate chain 2, ciliary [K10409]
- 115440393: dynein intermediate chain 3, ciliary-like [K11143]
- Dnai2 (115451388): dynein intermediate chain 3, ciliary [K11143]
- 115440388: dynein intermediate chain 3, ciliary [K11143]
- 115446748: dynein intermediate chain 3, ciliary [K11143]
- 115446749: dynein intermediate chain 3, ciliary [K11143]
- mmm (115440692): dynein intermediate chain 3, axonemal [K24722]
- 115443080: dynein intermediate chain 4, axonemal [K24723]
- Dnali1 (115444938): putative inner dynein arm light chain, axonemal [K10410]
- 115453236: dynein light chain 1, axonemal [K10411]
- 115452981: dynein light chain 1, axonemal-like [K10411]
- 115442586: dynein light chain 4, axonemal [K10412]
- DCTN1-p150 (115450399): dynactin subunit 1 isoform X1 [K04648]
- DCTN2-p50 (115445243): dynactin subunit 2 [K10424]
- 115442107: uncharacterized protein LOC115442107 [K10425]
- DCTN4-p62 (115453174): dynactin subunit 4 [K10426]
- DCTN5-p25 (115440172): dynactin subunit 5 [K10427]
- DCTN6-p27 (115449723): dynactin subunit 6 [K10428]
- 119191951: alpha-centractin [K16575]
- Arp1 (115451444): alpha-centractin [K16575]
- 115440961: actin-related protein 10 [K16576]
- Arp10 (119193775): actin-related protein 10-like [K16576]
- cpa (115452844): F-actin-capping protein subunit alpha [K10364]
- cpb (115455372): F-actin-capping protein subunit beta [K10365]
- 119193667: protein hook-like [K16536]
- hook (115443741): LOW QUALITY PROTEIN: protein hook [K16536]
- Tua2 (115448132): tubulin alpha-1A chain [K07374]
- 115440570: tubulin alpha-1 chain [K07374]
- 115441132: tubulin alpha-1 chain-like isoform X1 [K07374]
- Tua1 (115442961): tubulin alpha chain [K07374]
- Tua3 (115445686): tubulin alpha-8 chain isoform X1 [K07374]
- 119191195: tubulin beta-1 chain-like [K07375]
- 119192462: tubulin beta chain-like [K07375]
- 119193499: tubulin beta-1 chain-like [K07375]
- 119193500: tubulin beta chain-like [K07375]
- 115453668: tubulin beta chain isoform X1 [K07375]
- 115452580: tubulin beta chain [K07375]
- 115455595: tubulin beta chain [K07375]
- 115455596: tubulin beta chain [K07375]
- 115455606: tubulin beta-4B chain [K07375]
- 115456023: LOW QUALITY PROTEIN: tubulin beta chain [K07375]
- 115456024: tubulin beta chain-like [K07375]
- 115444545: tubulin beta chain isoform X1 [K07375]
- 115444549: tubulin beta-1 chain-like [K07375]
- 115444550: tubulin beta-1 chain [K07375]
- gammaTub37C (115446604): tubulin gamma-1 chain [K10389]
- Khc (115443166): kinesin heavy chain [K10396; EC 5.6.1.3]
- Klc (115445807): kinesin light chain isoform X1 [K10407]
- Klp64D (115454449): kinesin-like protein KIF3A [K10394]
- 115450580: kinesin-like protein Klp68D isoform X1 [K20196]
- Kap3 (115441039): kinesin-associated protein 3 [K25388]
- unc-104 (115452504): kinesin-like protein unc-104 isoform X1 [K10392]
- 115450314: LOW QUALITY PROTEIN: titin [K17914]
- Khc-73 (115441463): kinesin-like protein KIF13B isoform X1 [K17914]
- 115446906: kinesin-like protein KIN-4B [K17914]
- Klp98A (115449385): kinesin-like protein Klp98A [K17916]
- Klp3A (115453582): LOW QUALITY PROTEIN: chromosome-associated kinesin KIF4 [K10395]
- Klp31E (115441491): LOW QUALITY PROTEIN: kinesin-like protein KIF21B [K24185]
- Klp61F (115444324): kinesin-like protein Klp61F [K10398]
- 115442059: kinesin-like protein KIF20B [K10402]
- 119193652: kinesin-like protein KIF23 [K17387]
- pav (115447183): LOW QUALITY PROTEIN: kinesin-like protein KIF23 [K17387]
- 115453106: kinesin-related protein 4 [K11498]
- 115450698: kinesin-like protein KIF18A isoform X1 [K10401]
- 115440366: LOW QUALITY PROTEIN: kinesin-like protein KIF19 [K26157]
- 119189066: kinesin-like protein KIF19 [K26157]
- 115446964: kinesin-like protein CG14535 isoform X2 [K10404]
- Klp54D (115452646): kinesin-like protein KIF12 [K10399]
- Klp10A (115448135): kinesin-like protein Klp10A isoform X1 [K10393]
- Ncd (115453758): protein claret segregational [K10405; EC 5.6.1.4]
- 119192583: unconventional myosin ID-like [K10356]
- Myo31DF (115442915): unconventional myosin ID [K10356]
- Myo61F (115445242): unconventional myosin IC isoform X1 [K10356]
- 115442234: unconventional myosin-Ia [K10356]
- ninaC (115456270): neither inactivation nor afterpotential protein C [K08834; EC 2.7.11.1]
- 115446756: myosin-IIIb isoform X1 [K08834; EC 2.7.11.1]
- didum (115449243): unconventional myosin-Va isoform X1 [K10357]
- 119189274: myosin heavy chain 95F-like [K10358]
- jar (115445741): LOW QUALITY PROTEIN: myosin heavy chain 95F [K10358]
- 115456259: LOW QUALITY PROTEIN: myosin-VIIa [K10359]
- ck (115443733): myosin-VIIa isoform X1 [K10359]
- 115440100: unconventional myosin-IXa isoform X1 [K10360]
- Myo10A (115442777): unconventional myosin-XV [K10361]
- Mhcl (115443301): unconventional myosin-XVIIIa isoform X1 [K10362]
- Mhc (115447480): myosin heavy chain, muscle isoform X2 [K17751]
- zip (115441521): myosin heavy chain, non-muscle isoform X1 [K10352]
- Mlc-c (115452120): myosin-2 essential light chain isoform X1 [K12751]
- sqh (115455630): myosin regulatory light chain sqh [K12757]
- 115443640: actin, cytoplasmic A3a [K05692]
- A4 (115455369): actin-5C [K05692]
- 115441434: actin-85C-like [K10355]
- TpnT (115442031): troponin T, skeletal muscle isoform X1 [K12046]
- wupA (115446640): troponin I isoform X1 [K12044]
- Tm1 (115451168): tropomyosin-2 isoform X2 [K10373]
- Tm2 (115451171): tropomyosin-1 [K10373]

Name of this pathway: Motor proteins - Manduca sexta (tobacco hornworm)
KEGG pathway msex04814
Class: Cellular Processes > Cell motility
